One subsystem of Bipolaris_sorokiniana_COBRApy_compatible (JorgeAEP/JorgeEspejel_MasterThesis), a genome-scale metabolic model of Bipolaris sorokiniana: 33 reactions and 44 genes.

- H2O + 2 ATP + CO2 + Ammonia ⇌ 2 ADP + Orthophosphate + Carbamoyl phosphate in the system. carbon-dioxide:ammonia ligase (ADP-forming,carbamate-phosphorylating) (EC 6.3.4.16), encoded by COCSADRAFT_78202 or COCSADRAFT_37906. KEGG R00149. Included by getKEGGModelForOrganism (using HMMs)
- H2O + 2 ATP + L-Glutamine + HCO3- ⇌ 2 ADP + Orthophosphate + L-Glutamate + Carbamoyl phosphate in the system. HCO3-:L-glutamine amido-ligase (ADP-forming, carbamate-phosphorylating) (EC 6.3.5.5), encoded by COCSADRAFT_78202 or COCSADRAFT_37906 or XP_007700786.1. Rhea 18636; KEGG R00575. Included by getKEGGModelForOrganism (using HMMs)
- NAD+ + 2 L-Glutamate ⇌ NADH + 2-Oxoglutarate + L-Glutamine + H+ in the system. L-glutamate:NAD+ oxidoreductase (transaminating) (EC 1.4.1.14), encoded by COCSADRAFT_185254. Rhea 13756; KEGG R00093. Included by getKEGGModelForOrganism (using HMMs)
- NADP+ + 2 L-Glutamate ⇌ NADPH + 2-Oxoglutarate + L-Glutamine + H+ in the system. L-glutamate:NADP+ oxidoreductase (transaminating) (EC 1.4.1.13), encoded by COCSADRAFT_185254. Rhea 15504; KEGG R00114. Included by getKEGGModelForOrganism (using HMMs)
- H2O + NAD+ + L-Glutamate ⇌ NADH + Ammonia + 2-Oxoglutarate + H+ in the system. L-glutamate:NAD+ oxidoreductase (deaminating) (EC 1.4.1.2, 1.4.1.3, 1.4.1.14), encoded by COCSADRAFT_37268. Rhea 15136; KEGG R00243. Included by getKEGGModelForOrganism (using HMMs)
- H2O + NADP+ + L-Glutamate ⇌ NADPH + Ammonia + 2-Oxoglutarate + H+ in the system. L-glutamate:NADP+ oxidoreductase (deaminating) (EC 1.4.1.3, 1.4.1.4, 1.4.1.13), encoded by COCSADRAFT_185254 or COCSADRAFT_33300. Rhea 11615; KEGG R00248. Included by getKEGGModelForOrganism (using HMMs)
- 2-Oxoglutarate + L-Alanine ⇌ Pyruvate + L-Glutamate in the system. L-alanine:2-oxoglutarate aminotransferase (EC 2.6.1.2), encoded by COCSADRAFT_36816. Rhea 19456; KEGG R00258. Included by getKEGGModelForOrganism (using HMMs)
- L-Alanine + Glyoxylate ⇌ Pyruvate + Glycine in the system. L-alanine:glyoxylate aminotransferase (EC 2.6.1.44, 2.6.1.-), encoded by COCSADRAFT_36816 or COCSADRAFT_195071 or COCSADRAFT_88200 or COCSADRAFT_32860 or COCSADRAFT_296419 or COCSADRAFT_38594. Rhea 24251; KEGG R00369. Included by getKEGGModelForOrganism (using HMMs)
- Pyruvate + 4-Aminobutanoate ⇌ L-Alanine + Succinate semialdehyde in the system. 4-aminobutanoate:pyruvate aminotransferase (EC 2.6.1.96), encoded by COCSADRAFT_296419 or COCSADRAFT_154326. Rhea 32266; KEGG R10178. Included by getKEGGModelForOrganism (using HMMs)
- H2O + NAD+ + Succinate semialdehyde ⇌ NADH + Succinate + H+ in the system. succinate-semialdehyde:NAD+ oxidoreductase (EC 1.2.1.16, 1.2.1.24), encoded by COCSADRAFT_86133 or COCSADRAFT_126205. Rhea 13220; KEGG R00713. Included by getKEGGModelForOrganism (using HMMs)
- H2O + NADP+ + Succinate semialdehyde ⇌ NADPH + Succinate + H+ in the system. succinate-semialdehyde:NADP+ oxidoreductase (EC 1.2.1.16, 1.2.1.79), encoded by COCSADRAFT_86133. Rhea 13216; KEGG R00714. Included by getKEGGModelForOrganism (using HMMs)
- 2-Oxoglutarate + 4-Aminobutanoate ⇌ L-Glutamate + Succinate semialdehyde in the system. 4-aminobutanoate:2-oxoglutarate aminotransferase (EC 2.6.1.19), encoded by COCSADRAFT_88200 or COCSADRAFT_102091. Rhea 23355; KEGG R01648. Included by getKEGGModelForOrganism (using HMMs)
- ATP + Ammonia + L-Glutamate ⇌ ADP + Orthophosphate + L-Glutamine in the system. L-glutamate:ammonia ligase (ADP-forming) (EC 6.3.1.2), encoded by COCSADRAFT_249815. Rhea 16172; KEGG R00253. Included by getKEGGModelForOrganism (using HMMs)
- H2O + L-Glutamine ⇌ Ammonia + L-Glutamate in the system. L-glutamine amidohydrolase (EC 1.4.1.13, 1.4.1.14, 1.4.7.1, 2.6.1.85), encoded by COCSADRAFT_78202 or COCSADRAFT_37906 or XP_007700786.1. Rhea 15892; KEGG R00256. Included by getKEGGModelForOrganism (using HMMs)
- L-Glutamate ⇌ CO2 + 4-Aminobutanoate in the system. L-glutamate 1-carboxy-lyase (4-aminobutanoate-forming) (EC 4.1.1.15), encoded by COCSADRAFT_134319 or COCSADRAFT_343244. Rhea 17788; KEGG R00261. Included by getKEGGModelForOrganism (using HMMs)
- 2-Oxoglutarate + L-Aspartate ⇌ L-Glutamate + Oxaloacetate in the system. L-aspartate:2-oxoglutarate aminotransferase (EC 2.6.1.1), encoded by COCSADRAFT_32068 or COCSADRAFT_140624. Rhea 21827; KEGG R00355. Included by getKEGGModelForOrganism (using HMMs)
- H2O + ATP + L-Aspartate + L-Glutamine ⇌ Diphosphate + AMP + L-Glutamate + L-Asparagine in the system. L-aspartate:L-glutamine amido-ligase (AMP-forming) (EC 6.3.5.4), encoded by COCSADRAFT_40509. Rhea 12231; KEGG R00578. Included by getKEGGModelForOrganism (using HMMs)
- 2 H2O + NAD+ + (S)-1-Pyrroline-5-carboxylate ⇌ NADH + L-Glutamate + H+ in the system. (S)-1-pyrroline-5-carboxylate:NAD+ oxidoreductase (EC 1.2.1.88), encoded by COCSADRAFT_123499. Rhea 16420; KEGG R00707. Included by getKEGGModelForOrganism (using HMMs)
- 2 H2O + NADP+ + (S)-1-Pyrroline-5-carboxylate ⇌ NADPH + L-Glutamate + H+ in the system. (S)-1-pyrroline-5-carboxylate:NADP+ oxidoreductase (EC 1.2.1.88), encoded by COCSADRAFT_123499. Rhea 24885; KEGG R00708. Included by getKEGGModelForOrganism (using HMMs)
- L-Glutamine + D-Fructose 6-phosphate ⇌ L-Glutamate + D-Glucosamine 6-phosphate in the system. L-glutamine:D-fructose-6-phosphate isomerase (deaminating); (EC 2.6.1.16), encoded by COCSADRAFT_38893. Rhea 13240; KEGG R00768. Included by getKEGGModelForOrganism (using HMMs)
- Diphosphate + L-Glutamate + 5-Phosphoribosylamine ⇌ H2O + L-Glutamine + 5-Phospho-alpha-D-ribose 1-diphosphate in the system. 5-phosphoribosylamine:diphosphate phospho-alpha-D-ribosyltransferase (glutamate-amidating) (EC 2.4.2.14), encoded by COCSADRAFT_207761. Rhea 14908; KEGG R01072. Included by getKEGGModelForOrganism (using HMMs)
- H2O + N-Acetylaspartylglutamate ⇌ L-Glutamate + N-Acetyl-L-aspartate in the system. R10687 (EC 3.4.17.21), encoded by COCSADRAFT_181258 or COCSADRAFT_90417 or COCSADRAFT_183877 or COCSADRAFT_151036 or COCSADRAFT_170206. Rhea 68359; KEGG R10687. Included by getKEGGModelForOrganism (using HMMs)
- H2O + N-Acetylaspartylglutamylglutamate ⇌ L-Glutamate + N-Acetylaspartylglutamate in the system. R10688 (EC 3.4.17.21), encoded by COCSADRAFT_181258 or COCSADRAFT_90417 or COCSADRAFT_183877 or COCSADRAFT_151036 or COCSADRAFT_170206. KEGG R10688. Included by getKEGGModelForOrganism (using HMMs)
- H2O + L-Asparagine ⇌ Ammonia + L-Aspartate in the system. L-asparagine amidohydrolase (EC 3.5.1.1, 3.5.1.38, 3.5.5.4), encoded by COCSADRAFT_32506 or COCSADRAFT_86480 or COCSADRAFT_96850. Rhea 21019; KEGG R00485. Included by getKEGGModelForOrganism (using HMMs)
- H2O + Oxygen + L-Aspartate ⇌ Ammonia + Hydrogen peroxide + Oxaloacetate in the system. L-aspartic acid:oxygen oxidoreductase (deaminating) (EC 1.4.3.2, 1.4.3.16), encoded by COCSADRAFT_120336 or COCSADRAFT_166012 or COCSADRAFT_94107 or COCSADRAFT_36991. Rhea 19028; KEGG R00357. Included by getKEGGModelForOrganism (using HMMs)
- H2O + 2-Oxosuccinamate ⇌ Ammonia + Oxaloacetate in the system. 2-oxosuccinamate amidohydrolase (EC 3.5.1.3), encoded by COCSADRAFT_40718. Rhea 59415; KEGG R00348. Included by getKEGGModelForOrganism (using HMMs)
- H2O + Oxygen + D-Aspartate ⇌ Ammonia + Hydrogen peroxide + Oxaloacetate in the system. D-aspartate:oxygen oxidoreductase (deaminating) (EC 1.4.3.1, 1.4.3.15), encoded by COCSADRAFT_166933 or COCSADRAFT_100696. Rhea 12515; KEGG R00359. Included by getKEGGModelForOrganism (using HMMs)
- GTP + L-Aspartate + IMP ⇌ Orthophosphate + GDP + N6-(1,2-Dicarboxyethyl)-AMP in the system. IMP:L-aspartate ligase (GDP-forming) (EC 6.3.4.4), encoded by COCSADRAFT_196776. Rhea 15756; KEGG R01135. Included by getKEGGModelForOrganism (using HMMs)
- N6-(1,2-Dicarboxyethyl)-AMP ⇌ AMP + Fumarate in the system. N6-(1,2-dicarboxyethyl)AMP AMP-lyase (fumarate-forming) (EC 4.3.2.2), encoded by COCSADRAFT_177842. Rhea 16856; KEGG R01083. Included by getKEGGModelForOrganism (using HMMs)
- N-(L-Arginino)succinate ⇌ L-Arginine + Fumarate in the system. 2-(Nomega-L-arginino)succinate arginine-lyase (fumarate-forming) (EC 4.3.2.1), encoded by COCSADRAFT_31875. Rhea 24023; KEGG R01086. Included by getKEGGModelForOrganism (using HMMs)
- L-Aspartate + Carbamoyl phosphate ⇌ Orthophosphate + N-Carbamoyl-L-aspartate in the system. carbamoyl-phosphate:L-aspartate carbamoyltransferase (EC 2.1.3.2), encoded by COCSADRAFT_78202 or COCSADRAFT_37906. Rhea 20016; KEGG R01397. Included by getKEGGModelForOrganism (using HMMs)
- ATP + L-Aspartate + L-Citrulline ⇌ Diphosphate + AMP + N-(L-Arginino)succinate in the system. L-citrulline:L-aspartate ligase (AMP-forming) (EC 6.3.4.5), encoded by COCSADRAFT_324343. Rhea 10935; KEGG R01954. Included by getKEGGModelForOrganism (using HMMs)
- H2O + 2-Oxoglutaramate ⇌ Ammonia + 2-Oxoglutarate in the system. 2-oxoglutaramate amidohydrolase (EC 3.5.1.3, 3.5.1.111), encoded by COCSADRAFT_40718. Rhea 32966; KEGG R00269. Included by getKEGGModelForOrganism (using HMMs)

Subsystem: Alanine, aspartate and glutamate metabolism